Ribosome 30S subunit in Tepidiforma bonchosmolovskayae 3753O

Genome GCF_008838325.1 (Chloroflexota); 18 of 21 orthologous groups present.

- RpsA, Ribosomal protein S1 (COG0539): Tbon_RS02505 (WP_158066146.1, 578 aa)
- RpsB, Ribosomal protein S2 (COG0052): Tbon_RS12370 (WP_158067984.1, 279 aa)
- RpsD, Ribosomal protein S4 or related protein (COG0522): Tbon_RS09520 (WP_158067483.1, 209 aa)
- RpsE, Ribosomal protein S5 (COG0098): Tbon_RS09470 (WP_158067474.1, 171 aa)
- RpsF, Ribosomal protein S6 (COG0360): Tbon_RS04525 (WP_158066514.1, 160 aa)
- RpsG, Ribosomal protein S7 (COG0049): Tbon_RS09365 (WP_158067459.1, 156 aa)
- RpsH, Ribosomal protein S8 (COG0096): Tbon_RS09455 (WP_158067471.1, 134 aa)
- RpsI, Ribosomal protein S9 (COG0103): Tbon_RS09545 (WP_158067488.1, 132 aa)
- RpsJ, Ribosomal protein S10 (COG0051): Tbon_RS09380 (WP_098504685.1, 102 aa)
- RpsK, Ribosomal protein S11 (COG0100): Tbon_RS09515 (WP_158067482.1, 140 aa)
- RpsL, Ribosomal protein S12 (COG0048): Tbon_RS09360 (WP_158067458.1, 147 aa)
- RpsM, Ribosomal protein S13 (COG0099): Tbon_RS09510 (WP_158067481.1, 126 aa)
- RpsN, Ribosomal protein S14 (COG0199): Tbon_RS09450 (WP_158067470.1, 101 aa)
- RpsO, Ribosomal protein S15P/S13E (COG0184): Tbon_RS08575 (WP_158067313.1, 88 aa)
- RpsP, Ribosomal protein S16 (COG0228): Tbon_RS10075 (WP_158067585.1, 101 aa)
- RpsS, Ribosomal protein S19 (COG0185): Tbon_RS09405 (WP_098504680.1, 95 aa)
- RpsT, Ribosomal protein S20 (COG0268): Tbon_RS07915 (WP_158067168.1, 93 aa)
- RpsU, Ribosomal protein S21 (COG0828): Tbon_RS07125 (WP_098502930.1, 71 aa)
Not found in this genome: RpsC (COG0092), RpsQ (COG0186), RpsR (COG0238)
